biosynthesis of Lewis epitopes (H. pylori) in Halopteris paniculata
Subsystem of phaeogem Halopteris paniculata, a genome-scale metabolic model of Halopteris paniculata. It holds 4 reactions and 5 genes.

- UDP-α-D-galactose + an N-acetyl-β-D-glucosaminyl-R -> UDP + a type 2 histo-blood group antigen precursor disaccharide + H+ in the cytosol. GalT, encoded by (H_paniculata_contig7596_15587_1) or (H_paniculata_contig106_390_1).
- GDP-β-L-fucose + a type 1 histo-blood group antigen precursor disaccharide -> a Lewis a epitope + GDP + H+ in the cytosol. (Lea)-dependent (alpha-3/4)-fucosyltransferase, encoded by H_paniculata_contig26434_7216_1.
- GDP-β-L-fucose + a Lewis a epitope -> a Lewis b epitope + GDP + H+ in the cytosol. RXN-18264, encoded by (H_paniculata_contig1195_1239_1) or (H_paniculata_contig14771_2848_1).
- GDP-β-L-fucose + a type 1 histo-blood group antigen precursor disaccharide -> an H type 1 histo-blood group antigen + GDP + H+ in the cytosol. RXN-18234, encoded by (H_paniculata_contig1195_1239_1) or (H_paniculata_contig14771_2848_1).